CDP-diacylglycerol biosynthesis II

Organism: Vitis vinifera
Source: GrapeCyc enzyme list, placed on PMN pathways by enzyme name (computationally predicted pathway/genome database)

Reaction steps:
1. glycerone phosphate + NAD(P)H + H+ => sn-glycerol 3-phosphate + NAD(P)+ (EC 1.1.1.94; GLYC3PDEHYDROGBIOSYN-RXN)
   no enzyme is linked to this step in the database
2. an acyl-[acyl-carrier protein] + sn-glycerol 3-phosphate => a 2-lysophosphatidate + a soluble [acyl-carrier protein] (EC 2.3.1.15; RXN-10462)
   enzyme: acyl-acp:sn-glycerol-3-phosphate 1-O-acyltransferase, encoded by Vitvi08g01342, Vitvi14g01843, Vitvi08g04276, Vitvi13g00327, Vitvi02g00785, Vitvi12g00036, Vitvi03g00200, Vitvi07g00441, Vitvi01g00880
3. a 2-lysophosphatidate + an acyl-[acyl-carrier protein] => a phosphatidate + a soluble [acyl-carrier protein] (EC 2.3.1.51; 1-ACYLGLYCEROL-3-P-ACYLTRANSFER-RXN)
   no enzyme is linked to this step in the database
4. CTP + a phosphatidate + H+ => a CDP-diacylglycerol + diphosphate (EC 2.7.7.41; CDPDIGLYSYN-RXN)
   enzyme: CTP:phosphatidate cytidyltransferase, encoded by Vitvi10g00174, Vitvi19g00570, Vitvi01g00090, Vitvi15g00679

Genes (13): Vitvi08g01342, Vitvi14g01843, Vitvi08g04276, Vitvi13g00327, Vitvi02g00785, Vitvi12g00036, Vitvi03g00200, Vitvi07g00441, Vitvi01g00880, Vitvi10g00174, Vitvi19g00570, Vitvi01g00090, Vitvi15g00679

Identifier: PWY0-1319
Pathway class: CDP-diacylglycerol Biosynthesis
Part of: phosphatidylglycerol biosynthesis I (plastidic)
Linked pathways: glycerone phosphate -> glycolysis I (from glucose 6-phosphate); a CDP-diacylglycerol -> cardiolipin biosynthesis I -> phosphatidylserine and phosphatidylethanolamine biosynthesis I
Evidence in the reference record: experimental

Summary (from the reference record of this pathway):
This pathway occurs in the plastid. It supplies CDP-diacylglycerol for phosphatidylglycerol biosynthesis. Plastid envelop and thylakoid membranes are predominated by glycolipids. Phosphatidylglycerol is the the only phospholipid found in chloroplast thylakoids, and is critical for the structural and functional integrity of the thylakoid membranes. Note that this pathway is different from CDP-diacylglycerol biosynthesis I. For the two acyl transfer reactions, the acyl donors are acyl-ACP, not acyl-CoA. In this pathway, phosphatidylglycerol is assembled de novo from the newly synthesized fatty acids (acyl-ACPs) within the plastid. It is also referred as the prokaryotic pathway. In Arabidopsis, this pathway accounts for about 85% of phosphatidylglycerol in the plastid.
